# Valine, leucine and isoleucine biosynthesis - Picrophilus oshimae
KEGG pathway pto00290
Organism: Picrophilus oshimae (Prokaryotes > Archaea > Thermoplasmatota > Picrophilus)
Derived from the reference map by orthology, which does not show that the pathway is active here.
Class: Metabolism > Amino acid metabolism

## Valine/isoleucine biosynthesis, pyruvate => valine / 2-oxobutanoate => isoleucine (module M00019, partly present)
Step 1: Pyruvate => (S)-2-Acetolactate. (S)-2-Acetolactate + CO2 <=> 2 Pyruvate (R00226, EC 2.2.1.6). Catalysed by acetolactate synthase I/II/III large subunit: PTO1075.
Step 2: (S)-2-Acetolactate <=> 3-Hydroxy-3-methyl-2-oxobutanoic acid (R05071, EC 1.1.1.86). Catalysed by ketol-acid reductoisomerase: PTO1073.
Step 3: 3-Hydroxy-3-methyl-2-oxobutanoic acid <=> (R)-2,3-Dihydroxy-3-methylbutanoate. (R)-2,3-Dihydroxy-3-methylbutanoate + NADP+ <=> 3-Hydroxy-3-methyl-2-oxobutanoic acid + NADPH + H+ (R04440, EC 1.1.1.86). Catalysed by ketol-acid reductoisomerase: PTO1073.
Alternative to steps 2-3: (S)-2-Acetolactate => (R)-2,3-Dihydroxy-3-methylbutanoate. (R)-2,3-Dihydroxy-3-methylbutanoate + NADP+ <=> (S)-2-Acetolactate + NADPH + H+ (R04439, EC 1.1.1.86). Catalysed by ketol-acid reductoisomerase: PTO1073.
Step 4: (R)-2,3-Dihydroxy-3-methylbutanoate => 3-Methyl-2-oxobutanoic acid. (R)-2,3-Dihydroxy-3-methylbutanoate <=> 3-Methyl-2-oxobutanoic acid + H2O (R04441, EC 4.2.1.9). Catalysed by dihydroxy-acid dehydratase: PTO1437.
Step 5: 3-Methyl-2-oxobutanoic acid => L-Valine. Reaction R01214. No gene is listed for this step.
Step 6: New starting compound: 2-Oxobutanoate => (S)-2-Aceto-2-hydroxybutanoate. Pyruvate + 2-Oxobutanoate <=> (S)-2-Aceto-2-hydroxybutanoate + CO2 (R08648, EC 2.2.1.6). Catalysed by acetolactate synthase I/II/III large subunit: PTO1075.
Step 7: (S)-2-Aceto-2-hydroxybutanoate <=> (R)-3-Hydroxy-3-methyl-2-oxopentanoate (R05069, EC 1.1.1.86). Catalysed by ketol-acid reductoisomerase: PTO1073.
Step 8: (R)-3-Hydroxy-3-methyl-2-oxopentanoate <=> (R)-2,3-Dihydroxy-3-methylpentanoate. (R)-2,3-Dihydroxy-3-methylpentanoate + NADP+ <=> (R)-3-Hydroxy-3-methyl-2-oxopentanoate + NADPH + H+ (R05068, EC 1.1.1.86). Catalysed by ketol-acid reductoisomerase: PTO1073.
Step 9: (R)-2,3-Dihydroxy-3-methylpentanoate => (S)-3-Methyl-2-oxopentanoic acid. (R)-2,3-Dihydroxy-3-methylpentanoate <=> (S)-3-Methyl-2-oxopentanoic acid + H2O (R05070, EC 4.2.1.9). Catalysed by dihydroxy-acid dehydratase: PTO1437.
Step 10: (S)-3-Methyl-2-oxopentanoic acid => L-Isoleucine. Reaction R02199. No gene is listed for this step.

## Leucine biosynthesis, 2-oxoisovalerate => 2-oxoisocaproate (module M00432, partly present)
Step 1: 3-Methyl-2-oxobutanoic acid + Acetyl-CoA => alpha-Isopropylmalate. alpha-Isopropylmalate + CoA <=> Acetyl-CoA + 3-Methyl-2-oxobutanoic acid + H2O (R01213, EC 2.3.3.13). Catalysed by 2-isopropylmalate synthase: PTO0913, PTO1466.
Step 2: alpha-Isopropylmalate <=> (2R,3S)-3-Isopropylmalate. alpha-Isopropylmalate <=> 2-Isopropylmaleate + H2O (R03968, EC 4.2.1.33). Catalysed by 3-isopropylmalate/(R)-2-methylmalate dehydratase large subunit: PTO1464, PTO0912; 3-isopropylmalate/(R)-2-methylmalate dehydratase small subunit: PTO1465, PTO0911. Then: (2R,3S)-3-Isopropylmalate <=> 2-Isopropylmaleate + H2O (R04001, EC 4.2.1.33). Catalysed by 3-isopropylmalate/(R)-2-methylmalate dehydratase large subunit: PTO1464, PTO0912; 3-isopropylmalate/(R)-2-methylmalate dehydratase small subunit: PTO1465, PTO0911.
Step 3: (2R,3S)-3-Isopropylmalate => 4-Methyl-2-oxopentanoate. Reaction R04426 then R01652. No gene is listed for this step.

## Further reactions
L-Threonine => 2-Oxobutanoate. L-Threonine <=> 2-Oxobutanoate + Ammonia (R00996, EC 4.3.1.19). Catalysed by threonine dehydratase: PTO0238.
(R)-2-Methylmalate => 2-Methylmaleate. (R)-2-Methylmalate <=> 2-Methylmaleate + H2O (R03896, EC 4.2.1.35). Catalysed by 3-isopropylmalate/(R)-2-methylmalate dehydratase large subunit: PTO1464, PTO0912; 3-isopropylmalate/(R)-2-methylmalate dehydratase small subunit: PTO1465, PTO0911.
2-Methylmaleate => D-erythro-3-Methylmalate. 2-Methylmaleate + H2O <=> D-erythro-3-Methylmalate (R03898, EC 4.2.1.35). Catalysed by 3-isopropylmalate/(R)-2-methylmalate dehydratase large subunit: PTO1464, PTO0912; 3-isopropylmalate/(R)-2-methylmalate dehydratase small subunit: PTO1465, PTO0911.
